Organism: endosymbiont of Ridgeia piscesae. Proteins placed by automatic annotation (unreviewed entries).

Member: glycerol-3-phosphate dehydrogenase [NAD(P)(+)] (EC 1.1.1.94); glycerol-3-phosphate dehydrogenase (NAD(+)) (EC 1.1.1.8). Genes: gpsA (Ga0074115_10286, A0A0T5YTP2)
  sn-glycerol 3-phosphate + NAD(+) = dihydroxyacetone phosphate + NADH + H(+) [RHEA:11092]
  sn-glycerol 3-phosphate + NADP(+) = dihydroxyacetone phosphate + NADPH + H(+) [RHEA:11096]

Pathway: glycerophospholipid metabolism (membrane lipid metabolism) in endosymbiont of Ridgeia piscesae.
